Cysteine and methionine metabolism in Lelliottia amnigena
Subsystem of Lelliottia_amnigena_S34_bc34_testmultiplegenomes (TheMEMOLab/SalmonMicrobialGenomeAtlas_SMGA), a genome-scale metabolic model of Lelliottia amnigena. It holds 30 reactions and 48 genes.
The model file names no subsystems; reactions are grouped by the subsystem or pathway that their identifiers have in BiGG, VMH, KEGG or MetaCyc, so a group may be only a fragment of its pathway.

reaction | equation | compartment | EC | gene rule | PMID
acetyl CoA L serine O acetyltransferase | Acetyl-CoA + L-Serine => CoA + O-Acetyl-L-serine | cytosol | 2.3.1.30 | Lelliottia_amnigena_S34_bc34__testmultiplegenomes.RAST.CDS.4988 | -
O3 acetyl L serine hydrogen sulfide 2 amino 2 carboxyethyltransferase | O-Acetyl-L-serine + Hydrogen sulfide => Acetate + L-Cysteine | cytosol | 2.5.1.47, 2.5.1.65 | Lelliottia_amnigena_S34_bc34__testmultiplegenomes.RAST.CDS.3099 or Lelliottia_amnigena_S34_bc34__testmultiplegenomes.RAST.CDS.3092 | -
O3 Acetyl L serine acetate lyase adding hydrogen sulfide | O-Acetyl-L-serine + Thiosulfate <=> H+ + Acetate + S-Sulfo-L-cysteine | cytosol | 2.5.1.47, 2.5.1.48 | Lelliottia_amnigena_S34_bc34__testmultiplegenomes.RAST.CDS.3099 | -
O Acetyl L homoserine succinate lyase adding cysteine | L-Cysteine + O Acetyl L homoserine <=> H+ + Acetate + L-Cystathionine | cytosol | 2.5.1.48 | Lelliottia_amnigena_S34_bc34__testmultiplegenomes.RAST.CDS.4673 or Lelliottia_amnigena_S34_bc34__testmultiplegenomes.RAST.CDS.4672 | -
RXN 721d | L-Cysteine + O Acetyl L homoserine <=> H+ + Acetate + L-Cystathionine | cytosol | - | Lelliottia_amnigena_S34_bc34__testmultiplegenomes.RAST.CDS.4672 or Lelliottia_amnigena_S34_bc34__testmultiplegenomes.RAST.CDS.4673 | -
O Succinyl L homoserine succinate lyase adding cysteine | L-Cysteine + O-Succinyl-L-homoserine <=> H+ + Succinate + L-Cystathionine | cytosol | 2.5.1.48, 4.2.99.9 | Lelliottia_amnigena_S34_bc34__testmultiplegenomes.RAST.CDS.4673 or Lelliottia_amnigena_S34_bc34__testmultiplegenomes.RAST.CDS.4672 | -
L Cysteine hydrogen sulfide lyase deaminating pyruvate forming | H2O + L-Cysteine => H+ + Ammonium + Pyruvate + Hydrogen sulfide | cytosol | 4.1.99.1, 4.4.1.1, 4.4.1.28 | Lelliottia_amnigena_S34_bc34__testmultiplegenomes.RAST.CDS.1096 | -
D cysteine sulfide lyase deaminating pyruvate forming | H2O + D-Cysteine <=> H+ + Ammonium + Pyruvate + Hydrogen sulfide | cytosol | 4.4.1.15 | Lelliottia_amnigena_S34_bc34__testmultiplegenomes.RAST.CDS.2484 or Lelliottia_amnigena_S34_bc34__testmultiplegenomes.RAST.CDS.2483 | -
O4 succinyl L homoserine hydrogen sulfide S 3 amino 3 carboxypropyltransferase | Hydrogen sulfide + O-Succinyl-L-homoserine => L-Homocysteine + Succinate | cytosol | 2.5.1.-, 2.5.1.48 | Lelliottia_amnigena_S34_bc34__testmultiplegenomes.RAST.CDS.4673 or Lelliottia_amnigena_S34_bc34__testmultiplegenomes.RAST.CDS.4672 | -
S Adenosyl L methionine L homocysteine S methyltransferase | S-Adenosyl-L-methionine + L-Homocysteine => H+ + L-Methionine + S-Adenosyl-L-homocysteine | cytosol | 2.1.1.10 | Lelliottia_amnigena_S34_bc34__testmultiplegenomes.RAST.CDS.5848 or Lelliottia_amnigena_S34_bc34__testmultiplegenomes.RAST.CDS.5849 | -
S Adenosyl L homocysteine hydrolase | H2O + S-Adenosyl-L-homocysteine => Adenosine + L-Homocysteine | cytosol | 3.3.1.1 | unknown gene | -
5 Methyltetrahydrofolate L homocysteine S methyltransferase | L-Homocysteine + 5-Methyltetrahydrofolate <=> L-Methionine + 5,6,7,8-Tetrahydrofolate | cytosol | 2.1.1.13 | Lelliottia_amnigena_S34_bc34__testmultiplegenomes.RAST.CDS.5107 or Lelliottia_amnigena_S34_bc34__testmultiplegenomes.RAST.CDS.5106 or Lelliottia_amnigena_S34_bc34__testmultiplegenomes.RAST.CDS.5108 | -
ATP L methionine S adenosyltransferase | ATP + H2O + L-Methionine => H+ + Phosphate + Diphosphate + S-Adenosyl-L-methionine | cytosol | 2.5.1.6 | Lelliottia_amnigena_S34_bc34__testmultiplegenomes.RAST.CDS.3749 | -
S adenosyl L methionine carboxy lyase 5 deoxy 5 adenosyl3 aminopropylmethylsulfonium forming | H+ + S-Adenosyl-L-methionine => CO2 + S-Adenosylmethioninamine | cytosol | 4.1.1.50 | Lelliottia_amnigena_S34_bc34__testmultiplegenomes.RAST.CDS.5710 | -
S adenosylmethioninamine putrescine 3 aminopropyltransferase | S-Adenosylmethioninamine + Putrescine => H+ + 5-Methylthioadenosine + Spermidine | cytosol | 2.5.1.16 | Lelliottia_amnigena_S34_bc34__testmultiplegenomes.RAST.CDS.5712 or Lelliottia_amnigena_S34_bc34__testmultiplegenomes.RAST.CDS.5711 | -
Methylthioadenosine methylthioribohydrolase | H2O + 5-Methylthioadenosine <=> Adenine + 5-Methylthio-D-ribose | cytosol | 3.2.2.16, 3.2.2.9 | Lelliottia_amnigena_S34_bc34__testmultiplegenomes.RAST.CDS.5747 and Lelliottia_amnigena_S34_bc34__testmultiplegenomes.RAST.CDS.5747 | -
ATP S5 methyl 5 thio D ribose 1 phosphotransferase | ATP + 5-Methylthio-D-ribose => H+ + ADP + 5-Methylthio-5-deoxy-D-ribose 1-phosphate | cytosol | 2.7.1.100 | Lelliottia_amnigena_S34_bc34__testmultiplegenomes.RAST.CDS.172 | -
5 Methylthio 5 deoxy D ribose 1 phosphate ketol isomerase | 5-Methylthio-5-deoxy-D-ribose 1-phosphate <=> 5-Methylthio-5-deoxy-D-ribulose 1-phosphate | cytosol | 5.3.1.23 | Lelliottia_amnigena_S34_bc34__testmultiplegenomes.RAST.CDS.173 | -
S methyl 5 thio D ribulose 1 phosphate hydro lyase | 5-Methylthio-5-deoxy-D-ribulose 1-phosphate => H2O + 2,3-diketo-5-methylthio-1-phosphopentane | cytosol | 4.2.1.109 | Lelliottia_amnigena_S34_bc34__testmultiplegenomes.RAST.CDS.180 or Lelliottia_amnigena_S34_bc34__testmultiplegenomes.RAST.CDS.179 | -
2 3 diketo 5 methylthiopentyl 1 phosphate keto enol isomerase | 2,3-diketo-5-methylthio-1-phosphopentane <=> 2-Hydroxy-3-keto-5-methylthiopentenyl-1-phosphate | cytosol | 3.1.3.77, 5.3.2.5 | Lelliottia_amnigena_S34_bc34__testmultiplegenomes.RAST.CDS.178 | -
2 hydroxy 5 methylthio 3 oxopent 1 enyl phosphate phosphohydrolase | H2O + 2-Hydroxy-3-keto-5-methylthiopentenyl-1-phosphate => Phosphate + 1,2-Dihydroxy-5-(methylthio)pent-1-en-3-one | cytosol | 3.1.3.77, 3.1.3.87 | Lelliottia_amnigena_S34_bc34__testmultiplegenomes.RAST.CDS.178 | -
1 2 dihydroxy 5 methylthiopent 1 en 3 one oxygen oxidoreductase formate forming | O2 + 1,2-Dihydroxy-5-(methylthio)pent-1-en-3-one => 2 H+ + Formate + 2-keto-4-methylthiobutyrate | cytosol | 1.13.11.54 | Lelliottia_amnigena_S34_bc34__testmultiplegenomes.RAST.CDS.177 | -
R07396 | L-Glutamate + 2-keto-4-methylthiobutyrate <=> 2-Oxoglutarate + L-Methionine | cytosol | 2.6.1.5, 2.6.1.57 | Lelliottia_amnigena_S34_bc34__testmultiplegenomes.RAST.CDS.181 or Lelliottia_amnigena_S34_bc34__testmultiplegenomes.RAST.CDS.182 | -
L Cysteine 2 oxoglutarate aminotransferase | 2-Oxoglutarate + L-Cysteine <=> L-Glutamate + Mercaptopyruvate | cytosol | 2.6.1.1, 2.6.1.3 | Lelliottia_amnigena_S34_bc34__testmultiplegenomes.RAST.CDS.1513 or Lelliottia_amnigena_S34_bc34__testmultiplegenomes.RAST.CDS.579 or Lelliottia_amnigena_S34_bc34__testmultiplegenomes.RAST.CDS.1512 or Lelliottia_amnigena_S34_bc34__testmultiplegenomes.RAST.CDS.5978 or Lelliottia_amnigena_S34_bc34__testmultiplegenomes.RAST.CDS.128 or Lelliottia_amnigena_S34_bc34__testmultiplegenomes.RAST.CDS.1514 or Lelliottia_amnigena_S34_bc34__testmultiplegenomes.RAST.CDS.5497 or Lelliottia_amnigena_S34_bc34__testmultiplegenomes.RAST.CDS.5994 or Lelliottia_amnigena_S34_bc34__testmultiplegenomes.RAST.CDS.129 | -
5 Methyltetrahydropteroyltri L glutamate L homocysteine S methyltransferase | L-Homocysteine + 5mthglu <=> L-Methionine + thglu | cytosol | 2.1.1.14 | Lelliottia_amnigena_S34_bc34__testmultiplegenomes.RAST.CDS.4580 or Lelliottia_amnigena_S34_bc34__testmultiplegenomes.RAST.CDS.1896 or Lelliottia_amnigena_S34_bc34__testmultiplegenomes.RAST.CDS.1895 or Lelliottia_amnigena_S34_bc34__testmultiplegenomes.RAST.CDS.4581 or Lelliottia_amnigena_S34_bc34__testmultiplegenomes.RAST.CDS.4579 or Lelliottia_amnigena_S34_bc34__testmultiplegenomes.RAST.CDS.4578 or Lelliottia_amnigena_S34_bc34__testmultiplegenomes.RAST.CDS.4582 | -
L methionine oxidized thioredoxin S oxidoreductase | H2O + L-Methionine + Oxidized thioredoxin <=> Reduced thioredoxin + L-Methionine Sulfoxide | cytosol | 1.8.4.13, 1.8.4.14 | Lelliottia_amnigena_S34_bc34__testmultiplegenomes.RAST.CDS.5357 or (Lelliottia_amnigena_S34_bc34__testmultiplegenomes.RAST.CDS.2328 or Lelliottia_amnigena_S34_bc34__testmultiplegenomes.RAST.CDS.2329) | -
5 methylthio 2 3 dioxopentyl phosphate phosphohydrolase isomerizing | H2O + 2,3-diketo-5-methylthio-1-phosphopentane => Phosphate + 1,2-Dihydroxy-5-(methylthio)pent-1-en-3-one | cytosol | 3.1.3.77 | Lelliottia_amnigena_S34_bc34__testmultiplegenomes.RAST.CDS.178 | -
S Adenosyl L homocysteine homocysteinylribohydrolase | H2O + S-Adenosyl-L-homocysteine <=> Adenine + S-Ribosyl-L-homocysteine | cytosol | 3.2.2.9 | Lelliottia_amnigena_S34_bc34__testmultiplegenomes.RAST.CDS.5747 | -
Succinyl CoA L homoserine O succinyltransferase | Succinyl-CoA + L-Homoserine => CoA + O-Succinyl-L-homoserine | cytosol | 2.3.1.46 | Lelliottia_amnigena_S34_bc34__testmultiplegenomes.RAST.CDS.5098 or Lelliottia_amnigena_S34_bc34__testmultiplegenomes.RAST.CDS.5099 or Lelliottia_amnigena_S34_bc34__testmultiplegenomes.RAST.CDS.5100 | -
O Succinyl L homoserine succinate lyase deaminating 2 oxobutanoate forming | H2O + O-Succinyl-L-homoserine => H+ + Ammonium + Succinate + 2-Oxobutanoate | cytosol | 2.5.1.48, 4.3.1.- | Lelliottia_amnigena_S34_bc34__testmultiplegenomes.RAST.CDS.4672 or Lelliottia_amnigena_S34_bc34__testmultiplegenomes.RAST.CDS.4673 | -

Genes: Lelliottia_amnigena_S34_bc34__testmultiplegenomes.RAST.CDS.3749, Lelliottia_amnigena_S34_bc34__testmultiplegenomes.RAST.CDS.5710, Lelliottia_amnigena_S34_bc34__testmultiplegenomes.RAST.CDS.5747, Lelliottia_amnigena_S34_bc34__testmultiplegenomes.RAST.CDS.4988, Lelliottia_amnigena_S34_bc34__testmultiplegenomes.RAST.CDS.5848, Lelliottia_amnigena_S34_bc34__testmultiplegenomes.RAST.CDS.5849, Lelliottia_amnigena_S34_bc34__testmultiplegenomes.RAST.CDS.1096, Lelliottia_amnigena_S34_bc34__testmultiplegenomes.RAST.CDS.1513, Lelliottia_amnigena_S34_bc34__testmultiplegenomes.RAST.CDS.579, Lelliottia_amnigena_S34_bc34__testmultiplegenomes.RAST.CDS.1512, Lelliottia_amnigena_S34_bc34__testmultiplegenomes.RAST.CDS.5978, Lelliottia_amnigena_S34_bc34__testmultiplegenomes.RAST.CDS.128, Lelliottia_amnigena_S34_bc34__testmultiplegenomes.RAST.CDS.1514, Lelliottia_amnigena_S34_bc34__testmultiplegenomes.RAST.CDS.5497, Lelliottia_amnigena_S34_bc34__testmultiplegenomes.RAST.CDS.5994, Lelliottia_amnigena_S34_bc34__testmultiplegenomes.RAST.CDS.129, Lelliottia_amnigena_S34_bc34__testmultiplegenomes.RAST.CDS.3099, Lelliottia_amnigena_S34_bc34__testmultiplegenomes.RAST.CDS.3092, Lelliottia_amnigena_S34_bc34__testmultiplegenomes.RAST.CDS.5107, Lelliottia_amnigena_S34_bc34__testmultiplegenomes.RAST.CDS.5106, Lelliottia_amnigena_S34_bc34__testmultiplegenomes.RAST.CDS.5108, Lelliottia_amnigena_S34_bc34__testmultiplegenomes.RAST.CDS.4672, Lelliottia_amnigena_S34_bc34__testmultiplegenomes.RAST.CDS.4673, Lelliottia_amnigena_S34_bc34__testmultiplegenomes.RAST.CDS.5098, Lelliottia_amnigena_S34_bc34__testmultiplegenomes.RAST.CDS.5099, Lelliottia_amnigena_S34_bc34__testmultiplegenomes.RAST.CDS.5100, Lelliottia_amnigena_S34_bc34__testmultiplegenomes.RAST.CDS.2484, Lelliottia_amnigena_S34_bc34__testmultiplegenomes.RAST.CDS.2483, Lelliottia_amnigena_S34_bc34__testmultiplegenomes.RAST.CDS.5712, Lelliottia_amnigena_S34_bc34__testmultiplegenomes.RAST.CDS.5711, Lelliottia_amnigena_S34_bc34__testmultiplegenomes.RAST.CDS.172, Lelliottia_amnigena_S34_bc34__testmultiplegenomes.RAST.CDS.4580, Lelliottia_amnigena_S34_bc34__testmultiplegenomes.RAST.CDS.1896, Lelliottia_amnigena_S34_bc34__testmultiplegenomes.RAST.CDS.1895, Lelliottia_amnigena_S34_bc34__testmultiplegenomes.RAST.CDS.4581, Lelliottia_amnigena_S34_bc34__testmultiplegenomes.RAST.CDS.4579, Lelliottia_amnigena_S34_bc34__testmultiplegenomes.RAST.CDS.4578, Lelliottia_amnigena_S34_bc34__testmultiplegenomes.RAST.CDS.4582, Lelliottia_amnigena_S34_bc34__testmultiplegenomes.RAST.CDS.173, Lelliottia_amnigena_S34_bc34__testmultiplegenomes.RAST.CDS.177, Lelliottia_amnigena_S34_bc34__testmultiplegenomes.RAST.CDS.180, Lelliottia_amnigena_S34_bc34__testmultiplegenomes.RAST.CDS.179, Lelliottia_amnigena_S34_bc34__testmultiplegenomes.RAST.CDS.178, Lelliottia_amnigena_S34_bc34__testmultiplegenomes.RAST.CDS.181, Lelliottia_amnigena_S34_bc34__testmultiplegenomes.RAST.CDS.182, Lelliottia_amnigena_S34_bc34__testmultiplegenomes.RAST.CDS.5357, Lelliottia_amnigena_S34_bc34__testmultiplegenomes.RAST.CDS.2328, Lelliottia_amnigena_S34_bc34__testmultiplegenomes.RAST.CDS.2329